AGORA2 Turicibacter sanguinis ERR1022323: CoA synthesis
Organism: Turicibacter sanguinis ERR1022323
11 reactions and 17 genes.

1. 3-methyl-2-oxobutanoate hydroxymethyltransferase, EC 2.1.2.11
   3-methyl-2-oxobutanoate + H2O + 5,10-Methylenetetrahydrofolate -> 2-Dehydropantoate + 5,6,7,8-Tetrahydrofolate  (cytosol)
   Genes: ERR1022323.contigs.RAST.CDS.2250

2. 2 dehydropantoate 2 reductase, EC 1.1.1.169
   2-Dehydropantoate + H+ + NADPH <-> NADP+ + (R)-Pantoate  (cytosol)
   Genes: ERR1022323.contigs.RAST.CDS.1648

3. pantothenate synthase, EC 6.3.2.1
   beta-alanine + ATP + (R)-Pantoate -> AMP + H+ + (R)-Pantothenate + Diphosphate  (cytosol)
   Genes: ERR1022323.contigs.RAST.CDS.1927 or ERR1022323.contigs.RAST.CDS.1318

4. Pantothenate Kinase, EC 2.7.1.33
   ATP + (R)-Pantothenate -> D-4-Phosphopantothenate + ADP + H+  (cytosol)
   Genes: (ERR1022323.contigs.RAST.CDS.2939 or ERR1022323.contigs.RAST.CDS.3036 or ERR1022323.contigs.RAST.CDS.1024) or ERR1022323.contigs.RAST.CDS.5216

5. Phosphopantothenate-Cysteine Ligase, EC 6.3.2.-, 6.3.2.5
   D-4-Phosphopantothenate + ATP + L-cysteine -> N-((R)-4-Phosphopantothenoyl)-L-cysteine + AMP + H+ + Diphosphate  (cytosol)
   Genes: ERR1022323.contigs.RAST.CDS.1709 or ERR1022323.contigs.RAST.CDS.1931 or ERR1022323.contigs.RAST.CDS.2938

6. Phosphopantothenoylcysteine Decarboxylase, EC 4.1.1.36
   N-((R)-4-Phosphopantothenoyl)-L-cysteine + H+ -> CO2 + Pantetheine 4-phosphate  (cytosol)
   Genes: (ERR1022323.contigs.RAST.CDS.1931 or ERR1022323.contigs.RAST.CDS.2938 or ERR1022323.contigs.RAST.CDS.1709) and (ERR1022323.contigs.RAST.CDS.1709 or ERR1022323.contigs.RAST.CDS.2938 or ERR1022323.contigs.RAST.CDS.1931)

7. Phosphopantetheine Adenylyltransferase (Ec 2.7.7.3)
   ATP + H+ + Pantetheine 4-phosphate -> Dephospho-CoA + Diphosphate  (cytosol)
   Genes: ERR1022323.contigs.RAST.CDS.6813 or ERR1022323.contigs.RAST.CDS.632

8. Dephospho Coenzyme A Kinase, EC 2.7.1.24
   ATP + Dephospho-CoA -> ADP + CoA + H+  (cytosol)
   Genes: ERR1022323.contigs.RAST.CDS.5432 or ERR1022323.contigs.RAST.CDS.5955

9. (R)-4-Phosphopantothenate:L-Cysteine Ligase Ec:6.3.2.5
   D-4-Phosphopantothenate + CTP + L-cysteine -> N-((R)-4-Phosphopantothenoyl)-L-cysteine + CMP + H+ + Diphosphate  (cytosol)
   Genes: ERR1022323.contigs.RAST.CDS.2938 or ERR1022323.contigs.RAST.CDS.1931 or ERR1022323.contigs.RAST.CDS.1709

10. acyl-carrier protein synthase, EC 2.7.8.7
   apoprotein + CoA -> acyl carrier protein + H+ + adenosine 3,5-bismonophosphate(4-)  (cytosol)
   Genes: ERR1022323.contigs.RAST.CDS.2944

11. [acyl-carrier-protein] phosphodiesterase, EC 3.1.4.14
   acyl carrier protein + H2O -> apoprotein + H+ + Pantetheine 4-phosphate  (cytosol)
   Genes: ERR1022323.contigs.RAST.CDS.2065

Genes: ERR1022323.contigs.RAST.CDS.2944, ERR1022323.contigs.RAST.CDS.2065, ERR1022323.contigs.RAST.CDS.5432, ERR1022323.contigs.RAST.CDS.5955, ERR1022323.contigs.RAST.CDS.1648, ERR1022323.contigs.RAST.CDS.2250, ERR1022323.contigs.RAST.CDS.1927, ERR1022323.contigs.RAST.CDS.1318, ERR1022323.contigs.RAST.CDS.2939, ERR1022323.contigs.RAST.CDS.3036, ERR1022323.contigs.RAST.CDS.1024, ERR1022323.contigs.RAST.CDS.5216, ERR1022323.contigs.RAST.CDS.1931, ERR1022323.contigs.RAST.CDS.2938, ERR1022323.contigs.RAST.CDS.1709, ERR1022323.contigs.RAST.CDS.6813, ERR1022323.contigs.RAST.CDS.632